Isoprenoid biosynthesis in Helicobacter pylori 26695

Genome GCF_000307795.1 (Campylobacterota); 8 of 18 orthologous groups present.

- GpsA, Glycerol-3-phosphate dehydrogenase (COG0240; EC 1.1.1.94): C694_RS04925 (WP_000401714.1, 312 aa)
- Dxr, 1-deoxy-D-xylulose 5-phosphate reductoisomerase (COG0743; EC 1.1.1.267): C694_RS01115 (WP_000260724.1, 368 aa)
- IspA, Geranylgeranyl pyrophosphate synthase (COG0142; EC 2.5.1.10): C694_RS01235 (WP_001156669.1, 307 aa), C694_RS04740 (WP_000098051.1, 303 aa)
- IspD, 2-C-methyl-D-erythritol 4-phosphate cytidylyltransferase (COG1211; EC 2.7.7.60): C694_RS05250 (WP_000052931.1, 406 aa)
- IspE, 4-diphosphocytidyl-2-C-methyl-D-erythritol 2-phosphate synthase (COG1947; EC 2.7.1.148): C694_RS07435 (WP_000150052.1, 268 aa)
- IspF, 2-C-methyl-D-erythritol 2,4-cyclodiphosphate synthase (COG0245; EC 4.6.1.12): C694_RS05250 (WP_000052931.1, 406 aa)
- IspG, 4-hydroxy-3-methylbut-2-enyl diphosphate synthase IspG/GcpE (COG0821; EC 1.17.7.1;EC 1.17.7.3): C694_RS03225 (WP_000892489.1, 359 aa)
- IspH, 4-Hydroxy-3-methylbut-2-enyl diphosphate reductase IspH (COG0761; EC 1.17.7.4): C694_RS02050 (WP_000403575.1, 274 aa)
Not found in this genome: GlpA (COG0578), DAK1 (COG2376), GldA (COG0371), PksG (COG3425), HMG1 (COG1257), ERG12 (COG1577), ERG8 (COG3890), MVD1 (COG3407), Idi (COG1443), LldD (COG1304)
